Protein modification > phosphorylation > protein tyrosine phosphatase (PTP) superfamily > PTP phosphatase (LMW)
Schrenkiella parvula, MapMan bin assignment (PLAZA 5.0)

Identifier: 18.4.24.2
Parent bin: Protein modification > phosphorylation > protein tyrosine phosphatase (PTP) superfamily

Genes assigned to this bin (1):
- Sp5g16580
